One subsystem of Gut microbiome atlas model msp_1146, a genome-scale metabolic model of unclassified Clostridiales 1 (metagenomic species pangenome msp_1146): 4 reactions.
The model file names no subsystems; reactions are grouped by the subsystem or pathway that their identifiers have in BiGG, VMH, KEGG or MetaCyc, so a group may be only a fragment of its pathway.

1. D-Glucitol:NAD+ 2-oxidoreductase, EC 1.1.1.14, 1.1.1.15
   NAD + Sorbitol ⇌ NADH + H+ + D-Fructose  (cytosol)

2. L-Fuculose-1-phosphate lactaldehyde-lyase, EC 4.1.2.17
   L-Fuculose1-phosphate ⇌ Glycerone-phosphate + L-Lactaldehyde  (cytosol)

3. D-Fructose 1-phosphate D-glyceraldehyde-3-phosphate-lyase, EC 4.1.2.13
   D-fructose-1-phosphate → Glycerone-phosphate + D-Glyceraldehyde  (cytosol)

4. ATP:D-glyceraldehyde 3-phosphotransferase, EC 2.7.1.28
   ATP + D-Glyceraldehyde → ADP + Glyceraldehyde3-phosphate  (cytosol)

Subsystem: Fructose and mannose metabolism